GMP biosynthesis in Magnaporthiopsis poae ATCC 64411

Class: Purine metabolism. Proteins placed by automatic annotation (unreviewed entries).

Sub-pathway: GMP from XMP (L-Gln route)
Step 1 of 1: GMP synthase (glutamine-hydrolyzing) (EC 6.3.5.2). Genes: MAPG_03824 (A0A0C4DV24)
  XMP + L-glutamine + ATP + H2O = GMP + L-glutamate + AMP + diphosphate + 2 H(+) [RHEA:11680]
